Phototransduction - Aquila chrysaetos chrysaetos (golden eagle)
KEGG pathway achc04744
Organism: Aquila chrysaetos chrysaetos (golden eagle) (Eukaryotes > Animals > Birds > Accipitriformes)
Projected from a reference pathway through KEGG orthologs, so not all of it need apply to this organism.
Class: Organismal Systems > Sensory system

Phototransduction is a biochemical process by which the photoreceptor cells generate electrical signals in response to captured photons. The vertebrate cascade starts with the absorption of photons by the photoreceptive pigments, the rhodopsins, which consist of a membrane embedded chromophore, 11-cis-retinal, and a G-protein-coupled receptor, opsin. The photon isomerizes 11-cis-retinal to all-trans-retinal which induces a structural change that activates the opsin. This triggers hydrolysis of cGMP by activating a transducinphosphodiesterase 6 (PDE6) cascade, which results in closure of the cGMP-gated cation channels (CNG) in the plasma membrane and membrane hyperpolarization. The hyperpolarization of the membrane potential of the photoreceptor cell modulates the release of neurotransmitters to downstream cells. Recovery from light involves the deactivation of the light- activated intermediates: photolyzed rhodopsin is phosphorylated by rhodopsin kinase (RK) and subsequently capped off by arrestin; GTP-binding transducin alpha subunit deactivates through a process that is stimulated by RGS9.

Interactions and regulation (reference wiring, genes placed by orthology):
- Calcium cation binds GUCA1B group (GUCA1B, GUCA1C, 115334962 [GUCA1], 115341542 [GUCA1]).
- GUCA1B group inhibits GUCY2F.
- GUCY2F activates 3',5'-Cyclic GMP.
- Calcium cation binds CALML4 group (CALML4, CALM2, CALM1, 115337680 [CALM], 115338111 [CALM], 115342303 [CALM]).
- CALML4 group inhibits CNGA1/CNGB1.
- 3',5'-Cyclic GMP binds CNGA1/CNGB1.
- GRK1/GRK7 inhibits RHO/115335325 [RHO] by phosphorylation.
- RHO/115335325 [RHO] activates GNAT2/GNAT1/GNB1.
- GNAT2/GNAT1/GNB1 activates PDE6B/PDE6G.
- SAG inhibits RHO/115335325 [RHO].
- RGS9 inhibits GNAT2/GNAT1/GNB1.
- Magnesium cation binds GUCA1B group.
- GUCA1B group activates GUCY2F.
- RHO/115335325 [RHO] binds 11-cis-Retinal.
- Retinal binds RHO/115335325 [RHO].
- 3',5'-Cyclic GMP dissociates from CNGA1/CNGB1.

Genes:
- RHO (115333350): rhodopsin [K04250]
- 115335325: green-sensitive opsin [K04250]
- GRK1 (115338260): rhodopsin kinase GRK1 isoform X1 [K00909; EC 2.7.11.14]
- GRK7 (115346977): rhodopsin kinase GRK7 [K00909; EC 2.7.11.14]
- SAG (115346910): S-arrestin isoform X1 [K19627]
- GNAT2 (115335309): guanine nucleotide-binding protein G(t) subunit alpha-2 [K04631]
- GNAT1 (115353899): guanine nucleotide-binding protein G(t) subunit alpha-1 [K04631]
- GNB1 (115342750): guanine nucleotide-binding protein G(I)/G(S)/G(T) subunit beta-1 [K04536]
- RGS9 (115341157): regulator of G-protein signaling 9 isoform X1 [K13765]
- PDE6B (115337141): rod cGMP-specific 3',5'-cyclic phosphodiesterase subunit beta [K13756; EC 3.1.4.35]
- PDE6G (115341553): retinal rod rhodopsin-sensitive cGMP 3',5'-cyclic phosphodiesterase subunit gamma [K13759]
- GUCY2F (115353538): retinal guanylyl cyclase 2 isoform X1 [K12322; EC 4.6.1.2]
- 115334962: guanylyl cyclase-activating protein 1 [K08328]
- GUCA1B (115334963): guanylyl cyclase-activating protein 2 [K08328]
- 115341542: guanylyl cyclase-activating protein 1-like [K08328]
- GUCA1C (115343877): guanylyl cyclase-activating protein 3 isoform X1 [K08328]
- SLC24A1 (115341045): sodium/potassium/calcium exchanger 1 isoform X1 [K13749]
- 115337680: calmodulin-1-like [K02183]
- 115338111: calmodulin-1-like isoform X2 [K02183]
- CALML4 (115341975): calmodulin-like protein 4 isoform X1 [K02183]
- 115342303: calmodulin, striated muscle [K02183]
- CALM2 (115350477): calmodulin-2 [K02183]
- CALM1 (115351693): calmodulin-1 [K02183]
- CNGA1 (115346103): cGMP-gated cation channel alpha-1 [K04948]
- CNGB1 (115346570): cyclic nucleotide-gated cation channel beta-1 isoform X1 [K04952]
